Gluconeogenesis in Staphylococcus massiliensis S46

Class: Carbohydrate biosynthesis. Proteins placed by automatic annotation (unreviewed entries).

Member: fructose-bisphosphatase (EC 3.1.3.11). Genes: fbp (C273_02303, K9ARJ4)
  beta-D-fructose 1,6-bisphosphate + H2O = beta-D-fructose 6-phosphate + phosphate [RHEA:11064]
Member: glucose-6-phosphate isomerase (EC 5.3.1.9). Genes: pgi (C273_06358, K9B2R5)
  alpha-D-glucose 6-phosphate = beta-D-fructose 6-phosphate [RHEA:11816]
Member: triose-phosphate isomerase (EC 5.3.1.1). Genes: tpiA (C273_04715, K9AMH0)
  D-glyceraldehyde 3-phosphate = dihydroxyacetone phosphate [RHEA:18585]
Member: phosphoenolpyruvate carboxykinase (ATP) (EC 4.1.1.49). Genes: pckA (C273_01615, K9ASK2)
  oxaloacetate + ATP = phosphoenolpyruvate + ADP + CO2 [RHEA:18617]
Member: L-serine ammonia-lyase (EC 4.3.1.17). Genes: C273_00360 (K9AT18), C273_10337 (K9AWV9)
  L-serine = pyruvate + NH4(+) [RHEA:19169]
